MapMan bin: Protein homeostasis > ubiquitin-proteasome system
Species: Spirodela polyrhiza
Database: MapMan bin assignment (MapMan store resource 545)
Identifier: 19.2
Parent bin: Protein homeostasis
Child terms with annotated genes: Protein homeostasis > ubiquitin-proteasome system > N-degron pathways (24); Protein homeostasis > ubiquitin-proteasome system > ubiquitin-fold protein conjugation (302); Protein homeostasis > ubiquitin-proteasome system > ubiquitin-fold protein deconjugation (51); Protein homeostasis > ubiquitin-proteasome system > membrane-associated protein degradation (36); Protein homeostasis > ubiquitin-proteasome system > 26S proteasome (48)

Protein homeostasis > ubiquitin-proteasome system > N-degron pathways (24):
spipo8g0034300 spipo2g0005300 spipo22g0038900 spipo1g0021000 spipo2g0032800 spipo16g0056200 spipo10g0047900 spipo23g0017300 spipo1g0004300 spipo29g0001700 spipo12g0003600 spipo12g0013400 spipo1g0012300 spipo24g0028500 spipo22g0044400 spipo2g0070000 spipo0g0142100 spipo0g0076500 spipo0g0174500 spipo16g0040900 spipo21g0019800 spipo4g0071700 spipo0g0128400 spipo16g0048600

Protein homeostasis > ubiquitin-proteasome system > ubiquitin-fold protein conjugation (302):
spipo16g0055900 spipo17g0002700 spipo2g0114800 spipo2g0035600 spipo2g0032800 spipo0g0168000 spipo9g0036200 spipo2g0047900 spipo25g0007500 spipo7g0037900 spipo3g0031600 spipo23g0033200 spipo31g0002500 spipo4g0108800 spipo9g0013700 spipo2g0018400 spipo11g0012400 spipo11g0019400 spipo11g0041300 spipo3g0022300 spipo2g0063200 spipo26g0022400 spipo4g0089500 spipo12g0057200 spipo10g0049700
spipo17g0029100 spipo0g0129200 spipo26g0011500 spipo20g0021900 spipo14g0020100 spipo31g0000500 spipo3g0077000 spipo15g0036700 spipo29g0006600 spipo0g0116000 spipo6g0030600 spipo7g0019700 spipo28g0011700 spipo3g0029900 spipo2g0087600 spipo14g0030000 spipo24g0006800 spipo28g0014700 spipo23g0043100 spipo6g0001600 spipo8g0050500 spipo5g0071600 spipo1g0053500 spipo4g0075000 spipo1g0122100
spipo13g0023400 spipo17g0010200 spipo8g0028300 spipo6g0071200 spipo7g0052600 spipo1g0067600 spipo15g0015900 spipo0g0039900 spipo2g0073100 spipo10g0049800 spipo13g0009200 spipo16g0037400 spipo15g0035200 spipo16g0034900 spipo2g0097500 spipo3g0035200 spipo6g0004900 spipo17g0016000 spipo32g0010900 spipo1g0107100 spipo9g0064100 spipo6g0038400 spipo16g0034500 spipo0g0151900 spipo17g0027500
spipo22g0036800 spipo3g0019000 spipo6g0063600 spipo5g0020500 spipo18g0010900 spipo7g0051600 spipo4g0082200 spipo17g0036400 spipo20g0036300 spipo2g0044400 spipo20g0016900 spipo1g0062000 spipo15g0044300 spipo19g0028900 spipo19g0009700 spipo4g0017600 spipo5g0065700 spipo3g0055600 spipo25g0009600 spipo26g0007500 spipo9g0018300 spipo8g0059700 spipo26g0010200 spipo28g0022900 spipo0g0076900
spipo0g0145800 spipo6g0071300 spipo5g0013400 spipo24g0018400 spipo6g0045600 spipo22g0031700 spipo9g0038700 spipo15g0018000 spipo5g0021900 spipo24g0000700 spipo17g0026800 spipo14g0051600 spipo15g0036400 spipo0g0067100 spipo6g0042200 spipo8g0045300 spipo4g0088100 spipo13g0009900 spipo18g0025500 spipo4g0074000 spipo23g0014700 spipo9g0053100 spipo25g0007400 spipo18g0029600 spipo17g0016700
spipo0g0060100 spipo29g0019300 spipo8g0044700 spipo7g0064800 spipo19g0010000 spipo22g0020400 spipo0g0088800 spipo6g0073100 spipo3g0085200 spipo14g0006400 spipo29g0001700 spipo13g0025300 spipo9g0041700 spipo2g0068300 spipo0g0155200 spipo9g0027200 spipo0g0175100 spipo12g0023900 spipo1g0021000 spipo10g0044400 spipo0g0007900 spipo13g0007700 spipo0g0172000 spipo25g0015800 spipo0g0174200
spipo9g0026800 spipo5g0020600 spipo0g0098800 spipo12g0046000 spipo3g0025200 spipo17g0016900 spipo25g0007300 spipo1g0018600 spipo0g0096000 spipo4g0040100 spipo10g0040300 spipo23g0031800 spipo0g0142600 spipo6g0060400 spipo2g0029200 spipo1g0072000 spipo23g0020200 spipo12g0051400 spipo28g0001700 spipo3g0078000 spipo24g0001600 spipo9g0053000 spipo24g0009900 spipo9g0019500 spipo22g0032300
spipo1g0026600 spipo10g0013900 spipo2g0000900 spipo5g0062200 spipo26g0024000 spipo16g0052000 spipo18g0034600 spipo23g0027500 spipo16g0052100 spipo19g0029300 spipo0g0123200 spipo9g0023600 spipo3g0049500 spipo23g0011100 spipo14g0019800 spipo2g0112500 spipo17g0041900 spipo4g0046700 spipo31g0003500 spipo13g0044200 spipo3g0083700 spipo10g0048700 spipo13g0019000 spipo22g0004700 spipo7g0034900
spipo7g0040600 spipo11g0060500 spipo1g0099600 spipo14g0048000 spipo2g0037300 spipo1g0070500 spipo6g0039500 spipo29g0026500 spipo1g0047600 spipo7g0040200 spipo8g0024000 spipo2g0115900 spipo8g0052700 spipo6g0066900 spipo10g0026600 spipo10g0036100 spipo14g0049000 spipo16g0056300 spipo6g0038500 spipo14g0056300 spipo6g0045800 spipo0g0052700 spipo15g0031900 spipo13g0007400 spipo4g0099800
spipo21g0008800 spipo9g0001500 spipo16g0031900 spipo12g0051000 spipo0g0047100 spipo15g0001500 spipo22g0029700 spipo5g0004600 spipo4g0059800 spipo22g0021600 spipo0g0127300 spipo3g0020300 spipo0g0178600 spipo4g0036400 spipo16g0012100 spipo8g0043700 spipo18g0014700 spipo16g0052200 spipo23g0019900 spipo26g0001000 spipo10g0050600 spipo2g0037700 spipo11g0015800 spipo29g0023300 spipo18g0025400
spipo2g0045800 spipo29g0005900 spipo8g0044900 spipo4g0058600 spipo6g0000700 spipo0g0023700 spipo1g0037800 spipo25g0005900 spipo6g0036200 spipo6g0033100 spipo12g0065200 spipo3g0110000 spipo3g0014500 spipo13g0026100 spipo12g0009100 spipo32g0013000 spipo24g0022200 spipo14g0017200 spipo14g0024000 spipo3g0092000 spipo1g0037400 spipo16g0020400 spipo13g0028100 spipo17g0049800 spipo22g0014400
spipo10g0044900 spipo28g0020300 spipo27g0010400 spipo10g0042300 spipo16g0006300 spipo13g0006600 spipo3g0110900 spipo16g0040900 spipo17g0028900 spipo3g0056400 spipo24g0009700 spipo23g0034800 spipo14g0027000 spipo3g0051700 spipo18g0036700 spipo12g0061700 spipo12g0051600 spipo9g0021600 spipo0g0180400 spipo2g0073400 spipo17g0001400 spipo13g0038100 spipo1g0036600 spipo22g0038400 spipo29g0011500
spipo12g0013100 spipo15g0017700

Protein homeostasis > ubiquitin-proteasome system > ubiquitin-fold protein deconjugation (51):
spipo7g0050600 spipo0g0148400 spipo17g0008400 spipo13g0028400 spipo28g0011400 spipo0g0151000 spipo4g0035900 spipo10g0053300 spipo22g0013200 spipo12g0044300 spipo2g0001700 spipo11g0011200 spipo1g0058100 spipo12g0055900 spipo20g0004600 spipo12g0052300 spipo9g0056100 spipo0g0115900 spipo20g0000400 spipo30g0001300 spipo7g0021700 spipo3g0103100 spipo9g0037100 spipo31g0000800 spipo13g0008700
spipo11g0060200 spipo10g0022800 spipo1g0008000 spipo20g0035100 spipo4g0112700 spipo2g0001500 spipo0g0147100 spipo9g0067600 spipo24g0030400 spipo11g0056200 spipo27g0015700 spipo2g0003100 spipo28g0019500 spipo16g0045100 spipo20g0020200 spipo4g0029800 spipo12g0025100 spipo18g0000600 spipo6g0047200 spipo9g0064000 spipo5g0010400 spipo29g0006900 spipo1g0025300 spipo3g0087100 spipo0g0036200
spipo8g0021300

Protein homeostasis > ubiquitin-proteasome system > membrane-associated protein degradation (36):
spipo0g0022800 spipo0g0173600 spipo11g0026500 spipo11g0046000 spipo14g0050100 spipo14g0051100 spipo15g0031500 spipo16g0038900 spipo18g0006000 spipo1g0026200 spipo1g0059600 spipo20g0003800 spipo22g0036800 spipo23g0015300 spipo24g0032200 spipo28g0014200 spipo29g0017800 spipo29g0023300 spipo2g0013300 spipo2g0022600 spipo2g0114000 spipo31g0001600 spipo31g0008500 spipo31g0008600 spipo31g0008900
spipo3g0043500 spipo3g0107600 spipo5g0020300 spipo5g0030100 spipo6g0014100 spipo6g0036200 spipo6g0043300 spipo7g0017000 spipo9g0018400 spipo9g0049400 spipo9g0056100

Protein homeostasis > ubiquitin-proteasome system > 26S proteasome (48):
spipo27g0006300, spipo9g0018500, spipo8g0055800, spipo9g0055000, spipo18g0025000, spipo1g0069600, spipo17g0029500, spipo5g0000800, spipo32g0003500, spipo4g0009300, spipo9g0002100, spipo23g0010700, spipo11g0050100, spipo0g0178200, spipo15g0006700, spipo0g0093700, spipo12g0064100, spipo27g0006000, spipo8g0059400, spipo16g0019400, spipo22g0042800, spipo6g0014400, spipo1g0066700, spipo0g0030500, spipo2g0020000,
spipo8g0071600, spipo22g0019000, spipo0g0036500, spipo13g0027400, spipo10g0001700, spipo5g0068700, spipo10g0000300, spipo12g0021900, spipo12g0043700, spipo24g0027500, spipo12g0062900, spipo5g0057300, spipo11g0027000, spipo27g0014300, spipo5g0067300, spipo14g0001600, spipo9g0001200, spipo10g0014500, spipo10g0011200, spipo11g0065000, spipo16g0056800, spipo20g0006700, spipo7g0009100
